684066.8 (emmamglass/ProbioticsAndWomensHealth): Fatty acid elongation
Organism: Streptococcus lactarius
7 reactions and 1 gene.
The model file names no subsystems; reactions are grouped by the subsystem or pathway that their identifiers have in BiGG, VMH, KEGG or MetaCyc, so a group may be only a fragment of its pathway.
Identifiers like dex:HWD60_13890 are KEGG genes, often of other species, which seem to stand in for this genome's matching genes.

reaction | equation | compartment | EC | gene rule | PMID
Enoyl-Coa Hydratase (C8:0) | (S)-Hydroxyoctanoyl-CoA <=> (2E)-Octenoyl-CoA + H2O | cytosol | 4.2.1.17, 4.2.1.74 | dex:HWD60_13890 | -
Enoyl-Coa Hydratase (C6:0) | (S)-Hydroxyhexanoyl-CoA <=> (2E)-Hexenoyl-CoA + H2O | cytosol | 4.2.1.-, 4.2.1.17, 4.2.1.74 | dex:HWD60_13890 | -
Enoyl-Coa Hydratase (C14:0) | (S)-3-Hydroxytetradecanoyl-CoA <=> (2E)-Tetradecenoyl-CoA + H2O | cytosol | 4.2.1.17, 4.2.1.74 | dex:HWD60_13890 | -
Enoyl-Coa Hydratase (C12:0) | (S)-3-Hydroxydodecanoyl-CoA <=> (2E)-Dodecenoyl-CoA + H2O | cytosol | 4.2.1.17, 4.2.1.74 | dex:HWD60_13890 | -
Enoyl-Coa Hydratase (C10:0) | (S)-Hydroxydecanoyl-CoA <=> (2E)-Decenoyl-CoA + H2O | cytosol | 4.2.1.17, 4.2.1.74 | dex:HWD60_13890 | -
(3S)-3-Hydroxyacyl-CoA hydro-lyase | (S)-3-Hydroxyacyl-CoA <=> trans-2-Enoyl-CoA + H2O | cytosol | 4.2.1.-, 4.2.1.134, 4.2.1.17 | dex:HWD60_13890 | -
Enoyl-Coa Hydratase (C16:0) | (S)-3-Hydroxyhexadecanoyl-CoA <=> (2E)-Hexadecenoyl-CoA + H2O | cytosol | 4.2.1.17, 4.2.1.74 | dex:HWD60_13890 | -